L-leucine degradation in Viridothelium virens

Class: Amino-acid degradation. Proteins placed by automatic annotation (unreviewed entries).

Sub-pathway: (S)-3-hydroxy-3-methylglutaryl-CoA from 3-isovaleryl-CoA
Step 2 of 3: methylcrotonoyl-CoA carboxylase (EC 6.4.1.4). Genes: EV356DRAFT_492794 (A0A6A6GW77)
  3-methylbut-2-enoyl-CoA + hydrogencarbonate + ATP = 3-methyl-(2E)-glutaconyl-CoA + ADP + phosphate + H(+) [RHEA:13589]

Not placed at a step:
Member: propionyl-CoA carboxylase (EC 6.4.1.3). Genes: EV356DRAFT_441104 (A0A6A6HHX6)
  propanoyl-CoA + hydrogencarbonate + ATP = (S)-methylmalonyl-CoA + ADP + phosphate + H(+) [RHEA:23720]
  butanoyl-CoA + hydrogencarbonate + ATP = (2S)-ethylmalonyl-CoA + ADP + phosphate + H(+) [RHEA:59520]
